MapMan bin: Cellular respiration > oxidative phosphorylation > NADH dehydrogenase complex > non-core modules > component NduFS4
Species: Secale cereale
Database: MapMan bin assignment (PLAZA 5.0)
Identifier: 2.4.1.4.3
Parent bin: Cellular respiration > oxidative phosphorylation > NADH dehydrogenase complex > non-core modules

Genes assigned to this bin (2):
- GWHGASIY007555
- GWHGASIY007703
